Clusters of the STRING functional association network
Organism: Calidris pugnax

Mixed, incl. Cellular response to nitrogen levels, and Aggrephagy: SQSTM1 (Sequestosome 1); MAP1LC3A (Microtubule associated protein 1 light chain 3 alpha); ATG12 (Autophagy related 12); ATG3 (Autophagy related 3); ATG7 (Autophagy related 7); LOC106886819 (Gamma-aminobutyric acid receptor-associated protein-like 1); ATG5 (Autophagy related 5); MAP1LC3B (Microtubule associated protein 1 light chain 3 beta); GABARAPL2 (GABA type A receptor associated protein like 2); WDFY3 (WD repeat and FYVE domain containing 3); NBR1 (NBR1 autophagy cargo receptor); ATG16L1 (Autophagy related 16 like 1)
Cellular response to nitrogen levels, and Ig-like domain from next to BRCA1 gene: SQSTM1 (Sequestosome 1); MAP1LC3A (Microtubule associated protein 1 light chain 3 alpha); MAP1LC3B (Microtubule associated protein 1 light chain 3 beta); GABARAPL2 (GABA type A receptor associated protein like 2); NBR1 (NBR1 autophagy cargo receptor)
Peptidase family C54, and Ubiquitin-like autophagy protein Apg12: ATG4A (Autophagy related 4A cysteine peptidase); MAP1LC3C (Microtubule associated protein 1 light chain 3 gamma); ATG4C (Autophagy related 4C cysteine peptidase); ATG4B (Autophagy related 4B cysteine peptidase); PDIK1L (PDLIM1 interacting kinase 1 like)
Phagophore assembly site: ATG14 (Autophagy related 14); ATG9A (Autophagy related 9A); ATG2B (Autophagy related 2B); WIPI2 (WD repeat domain phosphoinositide-interacting protein 2); ATG101 (Autophagy related 101); ULK1 (Unc-51 like autophagy activating kinase 1); PIK3R4 (Phosphoinositide-3-kinase regulatory subunit 4); NRBF2 (Nuclear receptor binding factor 2); ATG13 (Autophagy related 13); BECN1 (Beclin 1); ULK3 (Unc-51 like kinase 3); PIK3C3 (Phosphatidylinositol 3-kinase catalytic subunit type 3); WIPI1 (WD repeat domain, phosphoinositide interacting 1); RB1CC1 (RB1 inducible coiled-coil 1); ULK2 (Unc-51 like autophagy activating kinase 2)
Phosphatidylinositol 3-kinase complex, class III, and Atg1/ULK1 kinase complex: ATG14 (Autophagy related 14); ATG101 (Autophagy related 101); ULK1 (Unc-51 like autophagy activating kinase 1); PIK3R4 (Phosphoinositide-3-kinase regulatory subunit 4); NRBF2 (Nuclear receptor binding factor 2); ATG13 (Autophagy related 13); BECN1 (Beclin 1); ULK3 (Unc-51 like kinase 3); PIK3C3 (Phosphatidylinositol 3-kinase catalytic subunit type 3); RB1CC1 (RB1 inducible coiled-coil 1)
Phosphatidylinositol 3-kinase complex, class III: ATG14 (Autophagy related 14); PIK3R4 (Phosphoinositide-3-kinase regulatory subunit 4); NRBF2 (Nuclear receptor binding factor 2); BECN1 (Beclin 1); PIK3C3 (Phosphatidylinositol 3-kinase catalytic subunit type 3)
Late nucleophagy, and Protein localization to phagophore assembly site: ATG9A (Autophagy related 9A); ATG2B (Autophagy related 2B); WIPI2 (WD repeat domain phosphoinositide-interacting protein 2); WIPI1 (WD repeat domain, phosphoinositide interacting 1); ULK2 (Unc-51 like autophagy activating kinase 2)
Mixed, incl. Negative regulation of Rho protein signal transduction, and Collateral sprouting: KCTD10 (Potassium channel tetramerization domain containing 10); ANKRD49 (Ankyrin repeat domain 49); C11orf97 (Chromosome 11 open reading frame 97); LOC106899981 (Protein dopey homolog PFC0245c-like); TNFAIP1 (TNF alpha induced protein 1); RND2 (Rho family GTPase 2)
N-terminal EH-domain containing protein, and Extrinsic component of endosome membrane: WDR81 (WD repeat domain 81); WDR91 (WD repeat domain 91); WDFY4 (WDFY family member 4); EHD4 (EH domain containing 4); SRL (Sarcalumenin)
Cupric reductase activity, and BNIP3: BNIP3 (BCL2/adenovirus E1B 19 kDa protein-interacting protein 3-like); STEAP1 (STEAP family member 1); STEAP2 (STEAP2 metalloreductase); STEAP3 (STEAP3 metalloreductase); BNIP3L (BCL2 interacting protein 3 like); STEAP4 (STEAP4 metalloreductase)
Mixed, incl. RUN domain, and Domain involved in Ras-like GTPase signaling: RUFY3 (RUN and FYVE domain containing 3); RUFY4 (RUN and FYVE domain containing 4); BTK (Bruton tyrosine kinase); RUFY1 (RUN and FYVE domain containing 1); RUFY2 (RUN and FYVE domain containing 2); ZC2HC1A (Zinc finger C2HC-type containing 1A)
Mixed, incl. Chitin-based cuticle development, and Positive regulation of cell cycle G1/S phase transition: LOC106896983 (Feather keratin 4-like); LOC106896981 (Uncharacterized LOC106896981); LOC106896965 (Spore wall protein 2-like); ENSCPUP00000027104 (annotation not available); LOC106899592 (Proline-rich protein 4-like); ENSCPUP00000027117 (annotation not available); LOC106899538 (Cornifin alpha-like); LOC106899564 (Probable peroxisomal membrane protein PEX13); LOC106899570 (Keratin-associated protein 20-1-like); LOC106899567 (Keratin-associated protein 20-1-like)
Mixed, incl. Chitin-based cuticle development, and Positive regulation of cell cycle G1/S phase transition: LOC106896965 (Spore wall protein 2-like); ENSCPUP00000027104 (annotation not available); LOC106899592 (Proline-rich protein 4-like); ENSCPUP00000027117 (annotation not available); LOC106899538 (Cornifin alpha-like)
Mixed, incl. Fibroblast growth factor receptor signaling pathway, and VEGF ligand-receptor interactions: FGF19 (Fibroblast growth factor 19); FGF4 (Fibroblast growth factor 4); FGF3 (Fibroblast growth factor 3); PGF (Placental growth factor); PDGFD (Platelet derived growth factor D); VEGFA (Vascular endothelial growth factor A); PDGFRB (Platelet derived growth factor receptor beta); CSF1R (Colony stimulating factor 1 receptor); FGF16 (Fibroblast growth factor 16); KITLG (KIT ligand); TIE1 (Tyrosine kinase with immunoglobulin like and EGF like domains 1); FLT4 (Fms related tyrosine kinase 4); FGF5 (Fibroblast growth factor 5); FGF17 (Fibroblast growth factor 17); FRS2 (Fibroblast growth factor receptor substrate 2); ANGPT4 (Angiopoietin 4); FGF1 (Fibroblast growth factor 1); LCTL (Lactase like); FGF18 (Fibroblast growth factor 18); ANGPT1 (Angiopoietin 1); ANOS1 (Anosmin 1); FGF22 (Fibroblast growth factor 22); VEGFD (Vascular endothelial growth factor D); FGFR3 (Fibroblast growth factor receptor 3); FGFRL1 (Fibroblast growth factor receptor like 1); FGFR1 (Fibroblast growth factor receptor 1); ANGPT2 (Angiopoietin 2); PDGFC (Platelet derived growth factor C); FGFR4 (Fibroblast growth factor receptor 4); LOC106887542 (Lactase-phlorizin hydrolase-like); FGF8 (Fibroblast growth factor 8); ENSCPUP00000015549 (annotation not available); PDGFRA (Platelet derived growth factor receptor alpha); KIT (KIT proto-oncogene, receptor tyrosine kinase); KDR (Kinase insert domain receptor); FGF20 (Fibroblast growth factor 20); MST1 (Macrophage stimulating 1); FGF2 (Fibroblast growth factor 2); FLT1 (Fms related tyrosine kinase 1); FLT3 (Fms related tyrosine kinase 3); TEK (TEK receptor tyrosine kinase); FGF9 (Fibroblast growth factor 9); NTRK2 (Neurotrophic receptor tyrosine kinase 2); HGF (Hepatocyte growth factor); FGF10 (Fibroblast growth factor 10); VEGFC (Vascular endothelial growth factor C); PDGFB (Platelet derived growth factor subunit B); PDGFA (Platelet derived growth factor subunit A); FGF6 (Fibroblast growth factor 6); FGF23 (Fibroblast growth factor 23); LOC106895648 (Vascular endothelial growth factor receptor kdr-like); FGF7 (Fibroblast growth factor 7); FGFBP1 (Fibroblast growth factor binding protein 1); FGFR2 (Fibroblast growth factor receptor 2); ENSCPUP00000029436 (annotation not available)
FGFR2 ligand binding and activation, and Fibroblast growth factor receptor activity: FGF19 (Fibroblast growth factor 19); FGF4 (Fibroblast growth factor 4); FGF3 (Fibroblast growth factor 3); FGF16 (Fibroblast growth factor 16); FGF5 (Fibroblast growth factor 5); FGF17 (Fibroblast growth factor 17); FRS2 (Fibroblast growth factor receptor substrate 2); FGF1 (Fibroblast growth factor 1); FGF18 (Fibroblast growth factor 18); ANOS1 (Anosmin 1); FGF22 (Fibroblast growth factor 22); FGFR3 (Fibroblast growth factor receptor 3); FGFRL1 (Fibroblast growth factor receptor like 1); FGFR1 (Fibroblast growth factor receptor 1); FGFR4 (Fibroblast growth factor receptor 4); FGF8 (Fibroblast growth factor 8); FGF20 (Fibroblast growth factor 20); FGF2 (Fibroblast growth factor 2); FLT1 (Fms related tyrosine kinase 1); FLT3 (Fms related tyrosine kinase 3); FGF9 (Fibroblast growth factor 9); NTRK2 (Neurotrophic receptor tyrosine kinase 2); FGF10 (Fibroblast growth factor 10); FGF6 (Fibroblast growth factor 6); FGF23 (Fibroblast growth factor 23); LOC106895648 (Vascular endothelial growth factor receptor kdr-like); FGF7 (Fibroblast growth factor 7); FGFBP1 (Fibroblast growth factor binding protein 1); FGFR2 (Fibroblast growth factor receptor 2)
Phospholipase C-mediated cascade; FGFR2, and Fibroblast growth factor receptor activity: FGF19 (Fibroblast growth factor 19); FGF4 (Fibroblast growth factor 4); FGF3 (Fibroblast growth factor 3); FGF5 (Fibroblast growth factor 5); FGF17 (Fibroblast growth factor 17); FRS2 (Fibroblast growth factor receptor substrate 2); FGF1 (Fibroblast growth factor 1); FGF18 (Fibroblast growth factor 18); FGFR3 (Fibroblast growth factor receptor 3); FGFRL1 (Fibroblast growth factor receptor like 1); FGFR1 (Fibroblast growth factor receptor 1); FGFR4 (Fibroblast growth factor receptor 4); FGF8 (Fibroblast growth factor 8); FGF2 (Fibroblast growth factor 2); FLT1 (Fms related tyrosine kinase 1); FLT3 (Fms related tyrosine kinase 3); NTRK2 (Neurotrophic receptor tyrosine kinase 2); FGF10 (Fibroblast growth factor 10); FGF6 (Fibroblast growth factor 6); FGF23 (Fibroblast growth factor 23); LOC106895648 (Vascular endothelial growth factor receptor kdr-like); FGF7 (Fibroblast growth factor 7); FGFR2 (Fibroblast growth factor receptor 2)
Phospholipase C-mediated cascade; FGFR2, and Fibroblast growth factor receptor activity: FGF19 (Fibroblast growth factor 19); FGF4 (Fibroblast growth factor 4); FGF3 (Fibroblast growth factor 3); FGF5 (Fibroblast growth factor 5); FGF17 (Fibroblast growth factor 17); FRS2 (Fibroblast growth factor receptor substrate 2); FGF1 (Fibroblast growth factor 1); FGF18 (Fibroblast growth factor 18); FGFR3 (Fibroblast growth factor receptor 3); FGFRL1 (Fibroblast growth factor receptor like 1); FGFR1 (Fibroblast growth factor receptor 1); FGFR4 (Fibroblast growth factor receptor 4); FGF8 (Fibroblast growth factor 8); FLT1 (Fms related tyrosine kinase 1); NTRK2 (Neurotrophic receptor tyrosine kinase 2); FGF23 (Fibroblast growth factor 23); FGF7 (Fibroblast growth factor 7); FGFR2 (Fibroblast growth factor receptor 2)
Phospholipase C-mediated cascade; FGFR2, and Fibroblast growth factor receptor activity: FGF19 (Fibroblast growth factor 19); FGF4 (Fibroblast growth factor 4); FGF3 (Fibroblast growth factor 3); FGF1 (Fibroblast growth factor 1); FGFR3 (Fibroblast growth factor receptor 3); FGFR1 (Fibroblast growth factor receptor 1); FGFR4 (Fibroblast growth factor receptor 4); FGF8 (Fibroblast growth factor 8); FLT1 (Fms related tyrosine kinase 1); FGF23 (Fibroblast growth factor 23); FGF7 (Fibroblast growth factor 7); FGFR2 (Fibroblast growth factor receptor 2)
Fibroblast growth factor receptor activity, and Type 1 fibroblast growth factor receptor binding: FGF1 (Fibroblast growth factor 1); FGFR3 (Fibroblast growth factor receptor 3); FGFR1 (Fibroblast growth factor receptor 1); FGFR4 (Fibroblast growth factor receptor 4); FGF8 (Fibroblast growth factor 8); FGF23 (Fibroblast growth factor 23)
Mixed, incl. Platelet-derived and vascular endothelial growth factors (PDGF, VEGF) family, and Tie2 Signaling: PGF (Placental growth factor); PDGFD (Platelet derived growth factor D); VEGFA (Vascular endothelial growth factor A); PDGFRB (Platelet derived growth factor receptor beta); CSF1R (Colony stimulating factor 1 receptor); KITLG (KIT ligand); TIE1 (Tyrosine kinase with immunoglobulin like and EGF like domains 1); FLT4 (Fms related tyrosine kinase 4); ANGPT4 (Angiopoietin 4); ANGPT1 (Angiopoietin 1); VEGFD (Vascular endothelial growth factor D); ANGPT2 (Angiopoietin 2); PDGFC (Platelet derived growth factor C); ENSCPUP00000015549 (annotation not available); PDGFRA (Platelet derived growth factor receptor alpha); KIT (KIT proto-oncogene, receptor tyrosine kinase); KDR (Kinase insert domain receptor); MST1 (Macrophage stimulating 1); TEK (TEK receptor tyrosine kinase); HGF (Hepatocyte growth factor); VEGFC (Vascular endothelial growth factor C); PDGFB (Platelet derived growth factor subunit B); PDGFA (Platelet derived growth factor subunit A); ENSCPUP00000029436 (annotation not available)
Platelet-derived and vascular endothelial growth factors (PDGF, VEGF) family, and Tie2 Signaling: PGF (Placental growth factor); PDGFD (Platelet derived growth factor D); VEGFA (Vascular endothelial growth factor A); PDGFRB (Platelet derived growth factor receptor beta); TIE1 (Tyrosine kinase with immunoglobulin like and EGF like domains 1); FLT4 (Fms related tyrosine kinase 4); ANGPT4 (Angiopoietin 4); ANGPT1 (Angiopoietin 1); VEGFD (Vascular endothelial growth factor D); ANGPT2 (Angiopoietin 2); PDGFC (Platelet derived growth factor C); PDGFRA (Platelet derived growth factor receptor alpha); KDR (Kinase insert domain receptor); MST1 (Macrophage stimulating 1); TEK (TEK receptor tyrosine kinase); HGF (Hepatocyte growth factor); VEGFC (Vascular endothelial growth factor C); PDGFB (Platelet derived growth factor subunit B); PDGFA (Platelet derived growth factor subunit A)
Platelet-derived and vascular endothelial growth factors (PDGF, VEGF) family, and Vascular endothelial growth factor binding: PGF (Placental growth factor); PDGFD (Platelet derived growth factor D); VEGFA (Vascular endothelial growth factor A); PDGFRB (Platelet derived growth factor receptor beta); FLT4 (Fms related tyrosine kinase 4); VEGFD (Vascular endothelial growth factor D); PDGFC (Platelet derived growth factor C); PDGFRA (Platelet derived growth factor receptor alpha); KDR (Kinase insert domain receptor); HGF (Hepatocyte growth factor); VEGFC (Vascular endothelial growth factor C); PDGFB (Platelet derived growth factor subunit B); PDGFA (Platelet derived growth factor subunit A)
VEGF ligand-receptor interactions: PGF (Placental growth factor); VEGFA (Vascular endothelial growth factor A); FLT4 (Fms related tyrosine kinase 4); VEGFD (Vascular endothelial growth factor D); KDR (Kinase insert domain receptor); VEGFC (Vascular endothelial growth factor C)
Platelet-derived growth factor binding: PDGFRB (Platelet derived growth factor receptor beta); PDGFC (Platelet derived growth factor C); PDGFRA (Platelet derived growth factor receptor alpha); PDGFB (Platelet derived growth factor subunit B); PDGFA (Platelet derived growth factor subunit A)
Tie2 Signaling: TIE1 (Tyrosine kinase with immunoglobulin like and EGF like domains 1); ANGPT4 (Angiopoietin 4); ANGPT1 (Angiopoietin 1); ANGPT2 (Angiopoietin 2); TEK (TEK receptor tyrosine kinase)
CSF1-CSF1R complex, and Mast cell migration: CSF1R (Colony stimulating factor 1 receptor); KITLG (KIT ligand); ENSCPUP00000015549 (annotation not available); KIT (KIT proto-oncogene, receptor tyrosine kinase); ENSCPUP00000029436 (annotation not available)
IRS activation, and SHC-related events triggered by IGF1R: IRS4 (Insulin receptor substrate 4); INS (Insulin); PTPN1 (Protein tyrosine phosphatase non-receptor type 1); IGF1 (Insulin like growth factor 1); IGF1R (Insulin like growth factor 1 receptor); INSR (Insulin receptor)
ERBB2 Regulates Cell Motility, and EGFR interacts with phospholipase C-gamma: MEMO1 (Mediator of cell motility 1); EPGN (Epithelial mitogen); EREG (Epiregulin); AREG (Amphiregulin); ERBB2 (Erb-b2 receptor tyrosine kinase 2); NRG3 (Neuregulin 3); NRG1 (Neuregulin 1); NRG2 (Neuregulin 2); LOC106900619 (Protransforming growth factor alpha-like); NRG4 (Neuregulin 4); BTC (Betacellulin); EGF (Epidermal growth factor); ERBB4 (Erb-b2 receptor tyrosine kinase 4); EGFR (Epidermal growth factor receptor)
ERBB2 Regulates Cell Motility: MEMO1 (Mediator of cell motility 1); ERBB2 (Erb-b2 receptor tyrosine kinase 2); NRG3 (Neuregulin 3); NRG1 (Neuregulin 1); NRG2 (Neuregulin 2); NRG4 (Neuregulin 4); ERBB4 (Erb-b2 receptor tyrosine kinase 4)
EGFR interacts with phospholipase C-gamma: EREG (Epiregulin); AREG (Amphiregulin); LOC106900619 (Protransforming growth factor alpha-like); BTC (Betacellulin); EGF (Epidermal growth factor); EGFR (Epidermal growth factor receptor)
Nerve growth factor receptor binding, and Neurotrophin binding: NTF3 (Neurotrophin 3); NGF (Nerve growth factor); ENSCPUP00000018314 (annotation not available); NGFR (Nerve growth factor receptor); BDNF (Brain derived neurotrophic factor); NTRK3 (Neurotrophic receptor tyrosine kinase 3)
Mixed, incl. GDNF/GAS1 domain, and Glial cell-derived neurotrophic factor receptor binding: NRTN (Neurturin); ARTN (Artemin); ENSCPUP00000005616 (annotation not available); GFRA2 (GDNF family receptor alpha 2); GFRA1 (GDNF family receptor alpha 1); LOC106897655 (Nucleoplasmin ATPase-like); DOK5 (Docking protein 5); GDNF (Glial cell derived neurotrophic factor); STYK1 (Serine/threonine/tyrosine kinase 1); RSRC2 (Arginine and serine rich coiled-coil 2); DOK3 (Docking protein 3); GFRA3 (GDNF family receptor alpha 3); RET (Ret proto-oncogene); GFRA4 (GDNF family receptor alpha 4); GFRAL (GDNF family receptor alpha like); GDF15 (Growth differentiation factor 15); YTHDC1 (YTH domain containing 1)
GDNF/GAS1 domain, and Glial cell-derived neurotrophic factor receptor binding: NRTN (Neurturin); ARTN (Artemin); GFRA2 (GDNF family receptor alpha 2); GFRA1 (GDNF family receptor alpha 1); GDNF (Glial cell derived neurotrophic factor); STYK1 (Serine/threonine/tyrosine kinase 1); GFRA3 (GDNF family receptor alpha 3); RET (Ret proto-oncogene); GFRA4 (GDNF family receptor alpha 4); GFRAL (GDNF family receptor alpha like); GDF15 (Growth differentiation factor 15)
Glial cell-derived neurotrophic factor receptor binding, and GDNF/GAS1 domain: NRTN (Neurturin); GFRA2 (GDNF family receptor alpha 2); GFRA1 (GDNF family receptor alpha 1); GDNF (Glial cell derived neurotrophic factor); RET (Ret proto-oncogene)
Cytokine receptor activity, and Antiviral defense: IL22RA2 (Interleukin 22 receptor subunit alpha 2); IFNGR1 (Interferon gamma receptor 1); ENSCPUP00000004857 (annotation not available); PPP1R13B (Apoptosis-stimulating of p53 protein 1-like); IL22 (Interleukin 22); IFNG (Interferon gamma); MBOAT1 (Membrane bound O-acyltransferase domain containing 1); LOC106894094 (Interferon kappa-like); IL13RA1 (Interleukin 13 receptor subunit alpha 1); CRLF2 (Cytokine receptor like factor 2); LOC106898726 (Granulocyte-macrophage colony-stimulating factor receptor subunit alph); LOC106898798 (Granulocyte-macrophage colony-stimulating factor receptor subunit alph); IL13RA2 (Interleukin 13 receptor subunit alpha 2); IL15 (Interleukin 15); IL21 (Interleukin 21); IFNGR2 (Interferon gamma receptor 2); IFNAR1 (Interferon alpha and beta receptor subunit 1); IL10RB (Interleukin 10 receptor subunit beta); IFNAR2 (Interferon alpha and beta receptor subunit 2); LOC106892155 (Interleukin-2 receptor subunit alpha-like); IL10 (Interleukin 10); CSF2RB (Cytokine receptor common subunit beta-like); IL2RB (Interleukin 2 receptor subunit beta); IL22RA1 (Interleukin 22 receptor subunit alpha 1); IFNLR1 (Interferon lambda receptor 1); IL7 (Interleukin-7-like); LOC106893761 (Interferon lambda-3-like); IL4R (Interleukin 4 receptor); IL21R (Interleukin 21 receptor); ENSCPUP00000025952 (annotation not available); TP53BP2 (Tumor protein p53 binding protein 2); IL10RA (Interleukin 10 receptor subunit alpha); IL7R (Interleukin 7 receptor)
Tissue factor, and Antiviral defense: IFNGR1 (Interferon gamma receptor 1); IL22 (Interleukin 22); IFNG (Interferon gamma); LOC106894094 (Interferon kappa-like); IFNGR2 (Interferon gamma receptor 2); IFNAR1 (Interferon alpha and beta receptor subunit 1); IL10RB (Interleukin 10 receptor subunit beta); IFNAR2 (Interferon alpha and beta receptor subunit 2); IL10 (Interleukin 10); IL22RA1 (Interleukin 22 receptor subunit alpha 1); IFNLR1 (Interferon lambda receptor 1); LOC106893761 (Interferon lambda-3-like); ENSCPUP00000025952 (annotation not available); TP53BP2 (Tumor protein p53 binding protein 2); IL10RA (Interleukin 10 receptor subunit alpha)
Interleukin-10 family, and Interferon-alpha/beta receptor, fibronectin type III: IL22 (Interleukin 22); IL10RB (Interleukin 10 receptor subunit beta); IL10 (Interleukin 10); IL22RA1 (Interleukin 22 receptor subunit alpha 1); IL10RA (Interleukin 10 receptor subunit alpha)
Tissue factor, and Antiviral defense: IFNGR1 (Interferon gamma receptor 1); IFNG (Interferon gamma); IFNGR2 (Interferon gamma receptor 2); IFNAR1 (Interferon alpha and beta receptor subunit 1); IFNAR2 (Interferon alpha and beta receptor subunit 2); ENSCPUP00000025952 (annotation not available)
Mixed, incl. Interleukin-7 signaling, and Interleukin-15 signaling: ENSCPUP00000004857 (annotation not available); MBOAT1 (Membrane bound O-acyltransferase domain containing 1); CRLF2 (Cytokine receptor like factor 2); LOC106898726 (Granulocyte-macrophage colony-stimulating factor receptor subunit alph); LOC106898798 (Granulocyte-macrophage colony-stimulating factor receptor subunit alph); IL15 (Interleukin 15); LOC106892155 (Interleukin-2 receptor subunit alpha-like); CSF2RB (Cytokine receptor common subunit beta-like); IL2RB (Interleukin 2 receptor subunit beta); IL7 (Interleukin-7-like); IL7R (Interleukin 7 receptor)
Interleukin-15 signaling, and Phosphatidylserine acyl-chain remodeling: ENSCPUP00000004857 (annotation not available); MBOAT1 (Membrane bound O-acyltransferase domain containing 1); IL15 (Interleukin 15); LOC106892155 (Interleukin-2 receptor subunit alpha-like); IL2RB (Interleukin 2 receptor subunit beta)
